Protein lipoylation via endogenous pathway in Thermoflavimicrobium dichotomicum

Class: Protein modification. Proteins placed by automatic annotation (unreviewed entries).

Sub-pathway: protein N(6)-(lipoyl)lysine from octanoyl-[acyl-carrier-protein]
Step 1 of 2: lipoyl(octanoyl) transferase (EC 2.3.1.181). Genes: lipB (SAMN05421852_10739, A0A1I3Q6V0), lipB (SAMN05421852_109117, A0A1I3RBN9)
  octanoyl-[ACP] + L-lysyl-[protein] = N(6)-octanoyl-L-lysyl-[protein] + holo-[ACP] + H(+) [RHEA:17665]
